L-cysteine biosynthesis in Trema orientale

Class: Amino-acid biosynthesis. Proteins placed by automatic annotation (unreviewed entries).

Other members. Genes: TorRG33x02_214930 (A0A2P5EAY2), TorRG33x02_139130 (A0A2P5EXJ9), TorRG33x02_100920 (A0A2P5F8C1)
